# Toxoplasmosis - Echinops telfairi (small Madagascar hedgehog)
KEGG pathway etf05145
Organism: Echinops telfairi (small Madagascar hedgehog) (Eukaryotes > Animals > Mammals > other Eutheria)
Projected from a reference pathway through KEGG orthologs, so not all of it need apply to this organism.
Class: Human Diseases > Infectious disease: parasitic

Interactions and regulation (reference wiring, genes placed by orthology)
IFNG binds IFNGR1/IFNGR2.
IFNGR1/IFNGR2 binds JAK1/JAK2.
JAK1/JAK2 activates STAT1 by phosphorylation.
STAT1 activates CIITA.
STAT1 induces expression of 101639790 [IRGM]/101641044 [IRGM] and NOS2.
CIITA induces expression of 101638712 [MHC2] group (101638712 [MHC2], 101639035 [MHC2], 101651698 [MHC2], 101652007 [MHC2], 101652643 [MHC2], 101655267 [MHC2], 101655577 [MHC2], 123522014 [MHC2]).
LY96 binds TLR4.
TLR4 activates MYD88.
MYD88 activates IRAK1/IRAK4.
IRAK1/IRAK4 activates TRAF6.
TRAF6 activates the complex of TAB1/TAB2 + MAP3K7.
101661888 [TLR11] activates MYD88.
SOCS1 inhibits JAK1/JAK2 by binding.
LAMC1 group (LAMC1, LAMB1, LAMA1, LAMA2, LAMA5, LAMA3, LAMA4, LAMB2, LAMB3, LAMC2, LAMC3, 101657059 [LAMB2]) binds ITGA6/ITGB1.
HSPA8 group (HSPA8, HSPA1L, HSPA1B, 101660675 [HSPA1_6_8]) binds TLR2.
TLR2 activates MYD88.
MAP3K7 activates MAP2K3/MAP2K6 and CHUK/IKBKB/IKBKG by phosphorylation.
MAP3K7 indirectly activates MAPK8/MAPK9/MAPK10 and MAPK3/MAPK1 by phosphorylation.
MAP2K3/MAP2K6 activates MAPK11 group (MAPK11, MAPK12, MAPK14, MAPK13) by phosphorylation.
CHUK/IKBKB/IKBKG phosphorylates NFKBIA/NFKBIB.
NFKBIA/NFKBIB dissociates from NFKB1/RELA.
NFKB1/RELA induces expression of NOS2, IL12A/IL12B, TNF, BCL2/BCL2L1/101659262 [BCL2L1] and XIAP group (XIAP, BIRC7, 101655890 [BIRC2_3], 101659133 [BIRC2_3], 115869468 [BIRC2_3], 115870648 [BIRC7_8]).
XIAP group inhibits CASP9 and CASP3.
CASP9 activates CASP3.
TNF binds TNFRSF1A.
TNFRSF1A indirectly activates CASP8.
CASP8 activates CASP3.
CD40LG binds CD40.
CD40 indirectly induces expression of IL12A/IL12B.
GNAI2 group (GNAI2, GNAI3, GNAI1, GNAO1) indirectly activates PIK3CG/PIK3R5/PIK3R6.
PIK3CG/PIK3R5/PIK3R6 activates PDPK1 via Phosphatidylinositol-3,4,5-trisphosphate.
PDPK1 activates AKT2/AKT1/AKT3 by phosphorylation.
AKT2/AKT1/AKT3 inhibits BAD by phosphorylation.
101650600 [CYC]/101661288 [CYC] activates CASP9.
PPIF/101642037 [PPIF] activates 101649395 [CCR5].
101649395 [CCR5] activates GNAI2 group.
GNAI2 group indirectly induces expression of IL12A/IL12B.
ALOX5 is linked to Lipoxin A4 (relation type not given).
IL10 binds IL10RA/IL10RB.
IL10RA/IL10RB binds JAK1/TYK2.
JAK1/TYK2 activates STAT3 by phosphorylation.
STAT3 indirectly represses expression of IL12A/IL12B.

Genes
ALOX5 (101653110): polyunsaturated fatty acid 5-lipoxygenase [K00461; EC 1.13.11.34]
BAD (101658729): bcl2-associated agonist of cell death [K02158]
BCL2 (101659722): apoptosis regulator Bcl-2 [K02161]
CASP3 (101643856): caspase-3 isoform X1 [K02187; EC 3.4.22.56]
NFKB1 (101662652): nuclear factor NF-kappa-B p105 subunit isoform X1 [K02580]
NFKBIB (101647906): NF-kappa-B inhibitor beta [K02581]
TNF (101654642): tumor necrosis factor [K03156]
TNFRSF1A (101657422): tumor necrosis factor receptor superfamily member 1A [K03158]
CD40 (123522305): tumor necrosis factor receptor superfamily member 5 [K03160]
CD40LG (101653603): CD40 ligand [K03161]
TRAF6 (101658809): TNF receptor-associated factor 6 [K03175; EC 2.3.2.27]
HSPA8 (101639818): heat shock cognate 71 kDa protein [K03283]
HSPA1L (101659653): heat shock 70 kDa protein 1-like [K03283]
HSPA1B (101660593): heat shock 70 kDa protein 1B [K03283]
101660675: LOW QUALITY PROTEIN: heat shock cognate 71 kDa protein-like [K03283]
101649395: C-C chemokine receptor type 5 [K04180]
MAPK3 (101648971): mitogen-activated protein kinase 3 [K04371; EC 2.7.11.24]
MAPK1 (101661786): mitogen-activated protein kinase 1 [K04371; EC 2.7.11.24]
CASP8 (101638051): caspase-8 [K04398; EC 3.4.22.61]
CASP9 (101659735): caspase-9 [K04399; EC 3.4.22.62]
TAB1 (101649684): TGF-beta-activated kinase 1 and MAP3K7-binding protein 1 [K04403]
TAB2 (101642439): TGF-beta-activated kinase 1 and MAP3K7-binding protein 2 [K04404]
MAP3K7 (101647452): mitogen-activated protein kinase kinase kinase 7 isoform X1 [K04427; EC 2.7.11.25]
MAP2K3 (101639675): dual specificity mitogen-activated protein kinase kinase 3 isoform X1 [K04432; EC 2.7.12.2]
MAP2K6 (101643832): dual specificity mitogen-activated protein kinase kinase 6 isoform X2 [K04433; EC 2.7.12.2]
MAPK8 (101645489): mitogen-activated protein kinase 8 isoform X1 [K04440; EC 2.7.11.24]
MAPK9 (101653598): mitogen-activated protein kinase 9 isoform X1 [K04440; EC 2.7.11.24]
MAPK10 (101654493): mitogen-activated protein kinase 10 isoform X1 [K04440; EC 2.7.11.24]
MAPK11 (101653430): mitogen-activated protein kinase 11 [K04441; EC 2.7.11.24]
MAPK12 (101653940): mitogen-activated protein kinase 12 isoform X1 [K04441; EC 2.7.11.24]
MAPK14 (101656204): mitogen-activated protein kinase 14 isoform X1 [K04441; EC 2.7.11.24]
MAPK13 (101657745): mitogen-activated protein kinase 13 [K04441; EC 2.7.11.24]
JAK2 (101659376): tyrosine-protein kinase JAK2 isoform X1 [K04447; EC 2.7.10.2]
AKT2 (101643102): RAC-beta serine/threonine-protein kinase [K04456; EC 2.7.11.1]
AKT1 (101649881): RAC-alpha serine/threonine-protein kinase [K04456; EC 2.7.11.1]
AKT3 (101655315): RAC-gamma serine/threonine-protein kinase isoform X1 [K04456; EC 2.7.11.1]
CHUK (101649582): inhibitor of nuclear factor kappa-B kinase subunit alpha [K04467; EC 2.7.11.10]
GNAO1 (101660148): guanine nucleotide-binding protein G(o) subunit alpha isoform X1 [K04534]
BCL2L1 (101644838): bcl-2-like protein 1 isoform X1 [K04570]
101659262: bcl-2-like protein 1 [K04570]
GNAI2 (101641371): guanine nucleotide-binding protein G(i) subunit alpha-2 isoform X1 [K04630]
GNAI3 (101643144): guanine nucleotide-binding protein G(i) subunit alpha-3 [K04630]
GNAI1 (101658651): guanine nucleotide-binding protein G(i) subunit alpha-1 [K04630]
IFNG (101644328): interferon gamma [K04687]
STAT3 (101656698): signal transducer and activator of transcription 3 isoform X2 [K04692]
SOCS1 (101650439): suppressor of cytokine signaling 1 [K04694]
XIAP (101662600): E3 ubiquitin-protein ligase XIAP [K04725; EC 2.3.2.27]
MYD88 (101644448): myeloid differentiation primary response protein MyD88 [K04729]
IRAK1 (101652271): interleukin-1 receptor-associated kinase 1 [K04730; EC 2.7.11.1]
IRAK4 (101643108): interleukin-1 receptor-associated kinase 4 isoform X2 [K04733; EC 2.7.11.1]
NFKBIA (101656238): NF-kappa-B inhibitor alpha [K04734]
RELA (101663870): transcription factor p65 [K04735]
IFNGR1 (101642657): interferon gamma receptor 1 [K05132]
IFNGR2 (101640830): interferon gamma receptor 2 [K05133]
IL10RA (101658397): interleukin-10 receptor subunit alpha [K05134]
IL10RB (101639885): interleukin-10 receptor subunit beta isoform X1 [K05135]
LY96 (101645681): lymphocyte antigen 96 [K05400]
IL12A (101641618): interleukin-12 subunit alpha [K05406]
IL12B (101650484): interleukin-12 subunit beta [K05425]
IL10 (101650414): interleukin-10 [K05443]
LAMC1 (101650046): laminin subunit gamma-1 [K05635]
LAMB1 (101659204): laminin subunit beta-1 [K05636]
LAMA1 (101644673): laminin subunit alpha-1 [K05637]
LAMA2 (101656678): laminin subunit alpha-2 isoform X1 [K05637]
ITGB1 (101652501): integrin beta-1 isoform X2 [K05719]
LAMA5 (101646645): laminin subunit alpha-5 [K06240]
LAMA3 (101656584): LOW QUALITY PROTEIN: laminin subunit alpha-3 [K06240]
LAMA4 (101638457): laminin subunit alpha-4 [K06241]
101657059: laminin subunit beta-2-like [K06243]
LAMB2 (101661367): laminin subunit beta-2 [K06243]
LAMB3 (101651331): laminin subunit beta-3 [K06244]
LAMC2 (101649731): laminin subunit gamma-2 [K06246]
LAMC3 (101658928): laminin subunit gamma-3 [K06247]
PDPK1 (101661509): 3-phosphoinositide-dependent protein kinase 1 [K06276; EC 2.7.11.1]
ITGA6 (101663608): integrin alpha-6 [K06485]
101638712: mamu class II histocompatibility antigen, DR alpha chain-like [K06752]
101639035: mamu class II histocompatibility antigen, DR alpha chain-like [K06752]
101651698: HLA class II histocompatibility antigen, DM beta chain [K06752]
101652007: HLA class II histocompatibility antigen, DM alpha chain isoform X1 [K06752]
101652643: HLA class II histocompatibility antigen, DO alpha chain [K06752]
101655267: mamu class II histocompatibility antigen, DR alpha chain-like [K06752]
101655577: HLA class II histocompatibility antigen, DR beta 5 chain-like [K06752]
123522014: HLA class II histocompatibility antigen, DO beta chain-like [K06752]
IKBKB (101657011): inhibitor of nuclear factor kappa-B kinase subunit beta [K07209; EC 2.7.11.10]
IKBKG (101648136): NF-kappa-B essential modulator isoform X1 [K07210]
CIITA (101645950): MHC class II transactivator [K08060; EC 2.7.11.1]
101650600: cytochrome c [K08738]
101661288: cytochrome c [K08738]
PPIF (101638230): peptidyl-prolyl cis-trans isomerase F, mitochondrial [K09565; EC 5.2.1.8]
101642037: LOW QUALITY PROTEIN: peptidyl-prolyl cis-trans isomerase F, mitochondrial-like [K09565; EC 5.2.1.8]
TLR2 (101643417): toll-like receptor 2 isoform X1 [K10159]
TLR4 (101660600): toll-like receptor 4 [K10160]
JAK1 (101664197): tyrosine-protein kinase JAK1 isoform X1 [K11217; EC 2.7.10.2]
TYK2 (101663486): non-receptor tyrosine-protein kinase TYK2 isoform X1 [K11219; EC 2.7.10.2]
STAT1 (101650838): signal transducer and activator of transcription 1-alpha/beta [K11220]
LDLR (101646129): low-density lipoprotein receptor [K12473]
NOS2 (101657111): nitric oxide synthase, inducible [K13241; EC 1.14.13.39]
TGFB1 (101650988): transforming growth factor beta-1 proprotein [K13375]
TGFB2 (101639819): transforming growth factor beta-2 proprotein isoform X2 [K13376]
TGFB3 (101642513): transforming growth factor beta-3 proprotein [K13377]
101639790: immunity-related GTPase family M protein 1-like [K14139; EC 3.6.5.-]
101641044: immunity-related GTPase family M protein-like [K14139; EC 3.6.5.-]
101661888: toll-like receptor 11 [K14142]
101655890: baculoviral IAP repeat-containing protein 2/3 [K16060]
101659133: baculoviral IAP repeat-containing protein 2/3 [K16060]
115869468: baculoviral IAP repeat-containing protein 2/3 [K16060]
BIRC7 (101642525): baculoviral IAP repeat-containing protein 7 isoform X1 [K16061]
115870648: LOW QUALITY PROTEIN: baculoviral IAP repeat-containing protein 7-like [K16061]
PIK3CG (101649703): phosphatidylinositol 4,5-bisphosphate 3-kinase catalytic subunit gamma isoform [K21289; EC 2.7.1.153]
PIK3R5 (101638717): phosphoinositide 3-kinase regulatory subunit 5 [K21290]
PIK3R6 (101641665): phosphoinositide 3-kinase regulatory subunit 6 [K21290]
